Isopentenyl diphosphate biosynthesis via mevalonate pathway in Williopsis jadinii

Class: Isoprenoid biosynthesis. Proteins placed by automatic annotation (unreviewed entries).

Sub-pathway: isopentenyl diphosphate from (R)-mevalonate
Step 1 of 3: mevalonate kinase (EC 2.7.1.36). Genes: CYBJADRAFT_168531 (A0A1E4RZD4)
  (R)-mevalonate + ATP = (R)-5-phosphomevalonate + ADP + H(+) [RHEA:17065]
Step 2 of 3: phosphomevalonate kinase (EC 2.7.4.2). Genes: CYBJADRAFT_170256 (A0A1E4S8G0)
  (R)-5-phosphomevalonate + ATP = (R)-5-diphosphomevalonate + ADP [RHEA:16341]
Step 3 of 3: diphosphomevalonate decarboxylase (EC 4.1.1.33). Genes: CYBJADRAFT_147741 (A0A1E4S833)
  (R)-5-diphosphomevalonate + ATP = isopentenyl diphosphate + ADP + CO2 + phosphate [RHEA:23732]
